Organism: Bradyrhizobium neotropicale. Proteins placed by automatic annotation (unreviewed entries).

Sub-pathway: carbamoyl phosphate from L-arginine
Step 1 of 2: arginine deiminase (EC 3.5.3.6). Genes: arcA (AXW67_30730, A0A176YMP0)
  L-arginine + H2O = L-citrulline + NH4(+) [RHEA:19597]

Pathway: L-arginine degradation via ADI pathway (amino-acid degradation) in Bradyrhizobium neotropicale.
